Organism: Corynebacterium falsenii. Proteins placed by automatic annotation (unreviewed entries).

Sub-pathway: L-histidine from 5-phospho-alpha-D-ribose 1-diphosphate
Step 1 of 9: ATP phosphoribosyltransferase (EC 2.4.2.17). Genes: hisG (D3M95_03705, A0A418Q841)
  1-(5-phospho-beta-D-ribosyl)-ATP + diphosphate = 5-phospho-alpha-D-ribose 1-diphosphate + ATP [RHEA:18473]
Step 2 of 9: phosphoribosyl-ATP diphosphatase (EC 3.6.1.31). Genes: hisE (D3M95_03710, A0A418Q7Z8)
  1-(5-phospho-beta-D-ribosyl)-ATP + H2O = 1-(5-phospho-beta-D-ribosyl)-5'-AMP + diphosphate + H(+) [RHEA:22828]
Step 3 of 9: phosphoribosyl-AMP cyclohydrolase (EC 3.5.4.19); phosphoribosyl-ATP diphosphatase (EC 3.6.1.31). Genes: hisI (D3M95_05470, A0A418Q7S8)
  1-(5-phospho-beta-D-ribosyl)-5'-AMP + H2O = 1-(5-phospho-beta-D-ribosyl)-5-[(5-phospho-beta-D-ribosylamino)methylideneamino]imidazole-4-carboxamide [RHEA:20049]
  1-(5-phospho-beta-D-ribosyl)-ATP + H2O = 1-(5-phospho-beta-D-ribosyl)-5'-AMP + diphosphate + H(+) [RHEA:22828]
Step 4 of 9: 1-(5-phosphoribosyl)-5-[(5-phosphoribosylamino)methylideneamino]imidazole-4-carboxamide isomerase (EC 5.3.1.16). Genes: priA (D3M95_05455, A0A418Q7N1)
  1-(5-phospho-beta-D-ribosyl)-5-[(5-phospho-beta-D-ribosylamino)methylideneamino]imidazole-4-carboxamide = 5-[(5-phospho-1-deoxy-D-ribulos-1-ylimino)methylamino]-1-(5-phospho-beta-D-ribosyl)imidazole-4-carboxamide [RHEA:15469]
Step 5 of 9: imidazole glycerol-phosphate synthase (EC 4.3.2.10). Genes: hisF (D3M95_05465, A0A418Q7Q4)
  5-[(5-phospho-1-deoxy-D-ribulos-1-ylimino)methylamino]-1-(5-phospho-beta-D-ribosyl)imidazole-4-carboxamide + L-glutamine = D-erythro-1-(imidazol-4-yl)glycerol 3-phosphate + 5-amino-1-(5-phospho-beta-D-ribosyl)imidazole-4-carboxamide + L-glutamate + H(+) [RHEA:24793]
Step 5 of 9: imidazole glycerol-phosphate synthase (EC 4.3.2.10); glutaminase (EC 3.5.1.2). Genes: hisH (D3M95_05450, A0A418Q815)
  5-[(5-phospho-1-deoxy-D-ribulos-1-ylimino)methylamino]-1-(5-phospho-beta-D-ribosyl)imidazole-4-carboxamide + L-glutamine = D-erythro-1-(imidazol-4-yl)glycerol 3-phosphate + 5-amino-1-(5-phospho-beta-D-ribosyl)imidazole-4-carboxamide + L-glutamate + H(+) [RHEA:24793]
  L-glutamine + H2O = L-glutamate + NH4(+) [RHEA:15889]
Step 6 of 9: imidazoleglycerol-phosphate dehydratase (EC 4.2.1.19). Genes: hisB (D3M95_05440, A0A418Q814)
  D-erythro-1-(imidazol-4-yl)glycerol 3-phosphate = 3-(imidazol-4-yl)-2-oxopropyl phosphate + H2O [RHEA:11040]
Step 7 of 9: histidinol-phosphate transaminase (EC 2.6.1.9). Genes: hisC (D3M95_05435, A0A418Q7V4)
  L-histidinol phosphate + 2-oxoglutarate = 3-(imidazol-4-yl)-2-oxopropyl phosphate + L-glutamate [RHEA:23744]
Step 8 of 9: histidinol-phosphatase (EC 3.1.3.15). Genes: hisN (D3M95_08765, A0A418Q5Q9)
  L-histidinol phosphate + H2O = L-histidinol + phosphate [RHEA:14465]
Step 9 of 9: histidinol dehydrogenase (EC 1.1.1.23). Genes: hisD (D3M95_05430, A0A418Q7M9)
  L-histidinol + 2 NAD(+) + H2O = L-histidine + 2 NADH + 3 H(+) [RHEA:20641]

Pathway: L-histidine biosynthesis (amino-acid biosynthesis) in Corynebacterium falsenii.
